One subsystem of EMBL GEMs Chryseobacterium indologenes AA5, a genome-scale metabolic model of Chryseobacterium indologenes AA5: 3 reactions and 1 gene.
The model file names no subsystems; reactions are grouped by the subsystem or pathway that their identifiers have in BiGG, VMH, KEGG or MetaCyc, so a group may be only a fragment of its pathway.

reaction | equation | compartment | EC | gene rule | PMID
Mevalonate kinase  utp | UTP + R Mevalonate → H+ + UDP + R 5 Phosphomevalonate | cytosol | 2.7.1.36 | - | -
Phosphomevalonate kinase | ATP + R 5 Phosphomevalonate → ADP + R 5 Diphosphomevalonate | cytosol | 2.7.4.2 | - | -
Diphosphomevalonate decarboxylase | ATP + R 5 Diphosphomevalonate → ADP + CO2 + Isopentenyl diphosphate + Phosphate | cytosol | 4.1.1.33 | WP_079242681.1 | -

Subsystem: Sterol Biosynthesis